Lysine metabolism in Oxalobacter formigenes OXCC13
Subsystem of AGORA2 Oxalobacter formigenes OXCC13, a genome-scale metabolic model of Oxalobacter formigenes OXCC13, version 2.01. It holds 11 reactions and 11 genes.
Reactions are grouped by the subsystem they have in other AGORA2 strains.

1. 4-hydroxy-tetrahydrodipicolinate synthase
   L-Aspartate 4-semialdehyde + Pyruvate ⇌ 4-hydroxy-tetrahydrodipicolinate + Water + proton  (cytoplasm)
   Genes: 556269.4.484.peg

2. 4-hydroxy-tetrahydrodipicolinate reductase
   4-hydroxy-tetrahydrodipicolinate + proton + Nicotinamide adenine dinucleotide - reduced ⇌ Water + Nicotinamide adenine dinucleotide + 2,3,4,5-Tetrahydrodipicolinate  (cytoplasm)
   Genes: 556269.4.1129.peg

3. tetrahydrodipicolinate succinylase, EC 2.3.1.117
   Water + Succinyl-CoA + 2,3,4,5-Tetrahydrodipicolinate → Coenzyme A + N-Succinyl-2-L-amino-6-oxoheptanedioate  (cytoplasm)
   Genes: 556269.4.276.peg

4. succinyldiaminopimelate transaminase, EC 2.6.1.17
   2-Oxoglutarate + N-Succinyl-LL-2,6-diaminoheptanedioate ⇌ L-glutamate + N-Succinyl-2-L-amino-6-oxoheptanedioate  (cytoplasm)
   Genes: 556269.4.275_9.peg

5. N-acetyl-L,L-diaminopimelate deacetylase, EC 3.5.1.47
   Water + N6-Acetyl-LL-2,6-diaminoheptanedioate ⇌ LL-2,6-Diaminoheptanedioate + Acetate  (cytoplasm)
   Genes: 556269.4.72_17.peg

6. diaminopimelate epimerase, EC 5.1.1.7
   LL-2,6-Diaminoheptanedioate ⇌ meso-2,6-Diaminoheptanedioate  (cytoplasm)
   Genes: 556269.4.1025.peg

7. diaminopimelate decarboxylase, EC 4.1.1.20
   meso-2,6-Diaminoheptanedioate + proton → Carbon dioxide + L-lysine  (cytoplasm)
   Genes: 556269.4.peg.1188

8. lysine decarboxylase, EC 4.1.1.18
   proton + L-lysine → 1,5-Diaminopentane + Carbon dioxide  (cytoplasm)
   Genes: 556269.4.peg.1575

9. dihydrodipicolinate synthase, EC 4.3.3.7
   L-Aspartate 4-semialdehyde + Pyruvate → 2,3-Dihydrodipicolinate + 2 Water + proton  (cytoplasm)
   Genes: 556269.4.peg.484

10. dihydrodipicolinate reductase (NADPH), EC 1.3.1.26
   2,3-Dihydrodipicolinate + proton + Nicotinamide adenine dinucleotide phosphate - reduced → Nicotinamide adenine dinucleotide phosphate + 2,3,4,5-Tetrahydrodipicolinate  (cytoplasm)
   Genes: 556269.4.peg.1129

11. succinyl-diaminopimelate desuccinylase, EC 3.5.1.18
   Water + N-Succinyl-LL-2,6-diaminoheptanedioate → LL-2,6-Diaminoheptanedioate + Succinate  (cytoplasm)
   Genes: 556269.4.277.peg

Genes: 556269.4.1129.peg, 556269.4.484.peg, 556269.4.72_17.peg, 556269.4.peg.1188, 556269.4.1025.peg, 556269.4.peg.1129, 556269.4.peg.484, 556269.4.peg.1575, 556269.4.277.peg, 556269.4.275_9.peg, 556269.4.276.peg